Protein ubiquitination in Uria aalge

Class: Protein modification. Proteins placed by automatic annotation (unreviewed entries).

Member: small monomeric GTPase (EC 3.6.5.2). Genes: Rab40b (URIAAL_R00501, A0A7L3U9B7), Rab40c (URIAAL_R01068, A0A7L3UJR5)
  GTP + H2O = GDP + phosphate + H(+) [RHEA:19669]
Member: non-specific serine/threonine protein kinase (EC 2.7.11.1). Genes: Dcaf1 (URIAAL_R08217, A0A7L3UJT3)
  L-threonyl-[protein] + ATP = O-phospho-L-threonyl-[protein] + ADP + H(+) [RHEA:46608]
  L-seryl-[protein] + ATP = O-phospho-L-seryl-[protein] + ADP + H(+) [RHEA:17989]
Other members. Genes: Rnf138 (URIAAL_R03560, A0A7L3TLL2), Sh3rf1 (URIAAL_R06416, A0A7L3TLW6), Wsb1 (URIAAL_R00378, A0A7L3TMI6), Rad18 (URIAAL_R13598, A0A7L3TMW0), Asb14 (URIAAL_R13612, A0A7L3TN20), Spsb1 (URIAAL_R00775, A0A7L3TPL2), Klhl17 (URIAAL_R12693, A0A7L3TPW6), Mib2 (URIAAL_R08071, A0A7L3TQA4), Ube4b (URIAAL_R00751, A0A7L3TQC7), Asb1 (URIAAL_R10132, A0A7L3TQL8), Asb18 (URIAAL_R10130, A0A7L3TQS5), Asb15 (URIAAL_R11995, A0A7L3TR31), Cbll1 (URIAAL_R02146, A0A7L3TRJ4), Rnf43 (URIAAL_R00973, A0A7L3TRQ8), Fbxo32 (URIAAL_R04914, A0A7L3TTC9), Siah2 (URIAAL_R03225, A0A7L3TTQ0), Siah3 (URIAAL_R03729, A0A7L3TTY6), Tiparp (URIAAL_R03287, A0A7L3TTY8), Cul4a (URIAAL_R09519, A0A7L3TU43), Mkrn1_1 (URIAAL_R00446, A0A7L3TUG8), Sh3rf3 (URIAAL_R04990, A0A7L3TUR5), Klhl3 (URIAAL_R05837, A0A7L3TV64), Rnf2 (URIAAL_R03614, A0A7L3TW11), Ltn1_1 (URIAAL_R11495, A0A7L3TWA6), Ltn1_0 (URIAAL_R11494, A0A7L3TWA9), Cblb (URIAAL_R11377, A0A7L3TWL1), Socs5 (URIAAL_R09432, A0A7L3TXC0), Cul2 (URIAAL_R12824, A0A7L3TXK5), Asb4 (URIAAL_R13892, A0A7L3TY22), Dcaf13 (URIAAL_R04684, A0A7L3TYQ4), Fbxo43 (URIAAL_R13619, A0A7L3TZ39), Rnf182_0 (URIAAL_R00729, A0A7L3TZ79), Anapc16 (URIAAL_R06753, A0A7L3TZI8), Neurl2 (URIAAL_R03516, A0A7L3TZS2), Mib1 (URIAAL_R10593, A0A7L3U013), Rnf114 (URIAAL_R03540, A0A7L3U0A0), Rnf185 (URIAAL_R08738, A0A7L3U0D5), Klhl22 (URIAAL_R08753, A0A7L3U0H3), Cul4b (URIAAL_R00648, A0A7L3U0V7), Dtx1 (URIAAL_R08689, A0A7L3U0X8), Wsb2 (URIAAL_R08668, A0A7L3U0Y8), Socs3 (URIAAL_R06258, A0A7L3U1G6), Traf6 (URIAAL_R07008, A0A7L3U1L8), Znrf3 (URIAAL_R08718, A0A7L3U1X7), Spsb3 (URIAAL_R11609, A0A7L3U2B9), Smurf1 (URIAAL_R07171, A0A7L3U2H9), Asb13 (URIAAL_R14325, A0A7L3U315), Socs1_1 (URIAAL_R11625, A0A7L3U3H2), Fbxo25 (URIAAL_R02477, A0A7L3U3K6), Klhl15 (URIAAL_R12376, A0A7L3U3Q1), Asb11 (URIAAL_R12387, A0A7L3U3W0), Asb9 (URIAAL_R12346, A0A7L3U3X3), Trip12 (URIAAL_R03334, A0A7L3U4D9), Fbxo31 (URIAAL_R06310, A0A7L3U4F7), Cul3 (URIAAL_R03337, A0A7L3U4H9), Rnf166 (URIAAL_R06324, A0A7L3U4M0), Rnf182_1 (URIAAL_R03169, A0A7L3U4N2), Klhl36 (URIAAL_R03159, A0A7L3U504), Rnf146 (URIAAL_R02051, A0A7L3U550), Spsb4 (URIAAL_R03363, A0A7L3U5C4), Asb2 (URIAAL_R04796, A0A7L3U5I2), Socs4 (URIAAL_R02255, A0A7L3U5V1), Wwp2 (URIAAL_R03122, A0A7L3U5Y2), March11 (URIAAL_R10309, A0A7L3U5Y7), Socs6 (URIAAL_R05733, A0A7L3U698), Rnf182_2 (URIAAL_R05693, A0A7L3U6B0), Fbxo5 (URIAAL_R01963, A0A7L3U6C1), Mylip (URIAAL_R10281, A0A7L3U6I8), Tulp4 (URIAAL_R04591, A0A7L3U6L2), Dtx3l (URIAAL_R13111, A0A7L3U6Y6), Rnf152 (URIAAL_R10317, A0A7L3U7T5), Klhl25 (URIAAL_R01676, A0A7L3U831), March4 (URIAAL_R08545, A0A7L3U876), Nedd4 (URIAAL_R01632, A0A7L3U8M0), Ubr1 (URIAAL_R04626, A0A7L3U9J3), Asb7 (URIAAL_R01660, A0A7L3U9P8), Cul5 (URIAAL_R09508, A0A7L3U9X4), Ifi35_1 (URIAAL_R14987, A0A7L3UBE7), Anapc2 (URIAAL_R00223, A0A7L3UCR1), Siah1 (URIAAL_R06475, A0A7L3UDG0), Asb6 (URIAAL_R00118, A0A7L3UDJ1), Rnf20 (URIAAL_R00994, A0A7L3UE06), Nedd4l (URIAAL_R02831, A0A7L3UE76), Asb16 (URIAAL_R14130, A0A7L3UE81), Uba6 (URIAAL_R03709, A0A7L3UED4), Spop (URIAAL_R03477, A0A7L3UEE2), Dtx2 (URIAAL_R10936, A0A7L3UEM7), Kctd21 (URIAAL_R05501, A0A7L3UF41), Hecw1 (URIAAL_R12909, A0A7L3UFE4), Uhrf2 (URIAAL_R00950, A0A7L3UFH3), Ube4a (URIAAL_R10826, A0A7L3UGI4), Socs7 (URIAAL_R03500, A0A7L3UGK2), Asb3 (URIAAL_R02757, A0A7L3UH08), Cbl (URIAAL_R11147, A0A7L3UIL1), Uhrf1 (URIAAL_R09668, A0A7L3UIV3), Fbxo45 (URIAAL_R00683, A0A7L3UJ35), Cish (URIAAL_R08216, A0A7L3UJY1), Asb12 (URIAAL_R06812, A0A7L3UKY5), Ddb1 (URIAAL_R11302, A0A7L3ULD7), Asb10 (URIAAL_R04106, A0A7L3ULN3), Dtx4 (URIAAL_R11185, A0A7L3UNC6), Prpf19 (URIAAL_R05609, A0A7L3UQ00), Hectd1 (URIAAL_R05936, A0A7L3USK2)
